Metabolic network rhea_MOUSE of Mus musculus (Mouse): one group of reactions.

- hexanoyl-CoA + 1-hexadecanoyl-sn-glycero-3-phosphocholine <=> CoA + 1-hexadecanoyl-2-hexanoyl-sn-glycero-3-phosphocholine [generic compartment 1]. Genes: Lpcat1
- octanoyl-CoA + 1-hexadecanoyl-sn-glycero-3-phosphocholine <=> CoA + 1-hexadecanoyl-2-octanoyl-sn-glycero-3-phosphocholine [generic compartment 1]. Genes: Lpcat1
- decanoyl-CoA + 1-hexadecanoyl-sn-glycero-3-phosphocholine <=> CoA + 1-hexadecanoyl-2-decanoyl-sn-glycero-3-phosphocholine [generic compartment 1]. Genes: Lpcat1
- tetradecanoyl-CoA + 1-hexadecanoyl-sn-glycero-3-phosphocholine <=> CoA + 1-hexadecanoyl-2-tetradecanoyl-sn-glycero-3-phosphocholine [generic compartment 1]. Genes: Lpcat1
- (9Z)-octadecenoyl-CoA + 1-(9Z-octadecenoyl)-glycerol <=> CoA + 1,2-di-(9Z-octadecenoyl)-glycerol [generic compartment 1]. Genes: Awat2 or Dgat1 or Dgat2 or Mogat2 or Mogat1
- (9Z)-octadecenoyl-CoA + 1-decanoylglycerol <=> CoA + 1-decanoyl-2-(9Z-octadecenoyl)-glycerol [generic compartment 1]. Genes: Mogat2
- butanoyl-CoA + 2-(9Z-octadecenoyl)-glycerol <=> CoA + 1-butanoyl-2-(9Z)-octadecenoyl-sn-glycerol [generic compartment 1]. Genes: Mogat2 or Mogat1
- octanoyl-CoA + 2-(9Z-octadecenoyl)-glycerol <=> CoA + 1-octanoyl-2-(9Z)-octadecenoyl-sn-glycerol [generic compartment 1]. Genes: Mogat2 or Mogat1
- 1-dodecanoyl-2-(9Z)-octadecenoyl-sn-glycerol + CoA <=> dodecanoyl-CoA + 2-(9Z-octadecenoyl)-glycerol [generic compartment 1]. Genes: Mogat2 or Mogat1
- tetradecanoyl-CoA + 2-(9Z-octadecenoyl)-glycerol <=> CoA + 1-tetradecanoyl-2-(9Z)-octadecenoyl-sn-glycerol [generic compartment 1]. Genes: Mogat2 or Mogat1
- hexadecanoyl-CoA + 2-(9Z-octadecenoyl)-glycerol <=> CoA + 1-hexadecanoyl-2-(9Z-octadecenoyl)-sn-glycerol [generic compartment 1]. Genes: Awat2 or Dgat1 or Dgat2
- octadecanoyl-CoA + 2-(9Z-octadecenoyl)-glycerol <=> CoA + 1-octadecanoyl-2-(9Z-octadecenoyl)-sn-glycerol [generic compartment 1]. Genes: Mogat2 or Mogat1
- eicosanoyl-CoA + 2-(9Z-octadecenoyl)-glycerol <=> CoA + 1-eicosanoyl-2-(9Z)-octadecenoyl-sn-glycerol [generic compartment 1]. Genes: Mogat2 or Mogat1
- 2-(9Z-octadecenoyl)-glycerol + (9Z,12Z)-octadecadienoyl-CoA <=> CoA + 1-(9Z,12Z)-octadecadienoyl-2-(9Z)-octadecenoyl-sn-glycerol [generic compartment 1]. Genes: Mogat2 or Mogat1
- (5Z,8Z,11Z,14Z)-eicosatetraenoyl-CoA + 2-(9Z-octadecenoyl)-glycerol <=> CoA + 1-(5Z,8Z,11Z,14Z)-eicosatetraenoyl-2-(9Z)-octadecenoyl-sn-glycerol [generic compartment 1]. Genes: Mogat2 or Mogat1
- 1-dodecanoyl-2-(9Z)-octadecenoyl-sn-glycerol + CoA <=> 1-dodecanoylglycerol + (9Z)-octadecenoyl-CoA [generic compartment 1]. Genes: Mogat2 or Mogat1
- (9Z)-octadecenoyl-CoA + 1-tetradecanoyl-sn-glycerol <=> CoA + 1-tetradecanoyl-2-(9Z)-octadecenoyl-sn-glycerol [generic compartment 1]. Genes: Mogat2 or Mogat1
- (9Z)-octadecenoyl-CoA + 1-hexadecanoyl-sn-glycerol <=> CoA + 1-hexadecanoyl-2-(9Z-octadecenoyl)-glycerol [generic compartment 1]. Genes: Mogat2 or Mogat1
- (9Z)-octadecenoyl-CoA + 1-octadecanoylglycerol <=> CoA + 1-octadecanoyl-2-(9Z-octadecenoyl)-sn-glycerol [generic compartment 1]. Genes: Mogat2
- (9Z)-octadecenoyl-CoA + 1-(9Z,12Z-octadecadienoyl)-sn-glycerol <=> CoA + 1-(9Z,12Z)-octadecadienoyl-2-(9Z)-octadecenoyl-sn-glycerol [generic compartment 1]. Genes: Mogat2 or Mogat1
- (9Z)-octadecenoyl-CoA + 1-(9Z,12Z,15Z-octadecatrienoyl)-glycerol <=> CoA + 1-(9Z,12Z,15Z-octadecatrienoyl)-2-(9Z-octadecenoyl)-glycerol [generic compartment 1]. Genes: Mogat2 or Mogat1
- (9Z)-octadecenoyl-CoA + 1-(5Z,8Z,11Z,14Z-eicosatetraenoyl)-glycerol <=> CoA + 1-(5Z,8Z,11Z,14Z)-eicosatetraenoyl-2-(9Z)-octadecenoyl-sn-glycerol [generic compartment 1]. Genes: Mogat2 or Mogat1
- hexadecanoyl-CoA + 1,2-di-(9Z-octadecenoyl)-sn-glycerol <=> CoA + 1,2-di-(9Z)-octadecenoyl-3-hexadecanoyl-sn-glycerol [generic compartment 1]. Genes: Awat2 or Dgat1 or Dgat2
- hexadecanoyl-CoA + hexadecane-1,2-diol <=> CoA + 2-hydroxyhexadecyl hexadecanoate [generic compartment 1]. Genes: Awat2 or Dgat1
- reduced [NADPH--hemoprotein reductase] + androst-4-ene-3,17-dione + O2 <=> oxidized [NADPH--hemoprotein reductase] + 19-hydroxyandrost-4-ene-3,17-dione + H2O [generic compartment 1]. Genes: Cyp19a1
- reduced [NADPH--hemoprotein reductase] + 19-hydroxyandrost-4-ene-3,17-dione + O2 <=> oxidized [NADPH--hemoprotein reductase] + 19-oxo-androst-4-ene-3,17-dione + 2 H2O [generic compartment 1]. Genes: Cyp19a1
- reduced [NADPH--hemoprotein reductase] + 19-oxo-androst-4-ene-3,17-dione + O2 <=> oxidized [NADPH--hemoprotein reductase] + estrone + formate + H2O [generic compartment 1]. Genes: Cyp19a1
- 2 hexadecanoyl-CoA + hexadecane-1,2-diol <=> 2 CoA + 1,2-O,O-dihexadecanoyl-1,2-hexadecanediol [generic compartment 1]. Genes: Dgat1
- 1-O-decyl-(9Z)-octadecenoate + CoA <=> (9Z)-octadecenoyl-CoA + decan-1-ol [generic compartment 1]. Genes: Awat1
- hexadecanyl (9Z)-octadecenoate + CoA <=> (9Z)-octadecenoyl-CoA + hexadecan-1-ol [generic compartment 1]. Genes: Awat1 or Awat2
- 1-O-(9Z)-hexadecenyl (9Z)-octadecenoate + CoA <=> (9Z)-octadecenoyl-CoA + (9Z)-hexadecen-1-ol [generic compartment 1]. Genes: Awat1 or Awat2
- 1-O-octadecyl (9Z)-octadecenoate + CoA <=> (9Z)-octadecenoyl-CoA + octadecan-1-ol [generic compartment 1]. Genes: Awat1 or Awat2
- (9Z)-octadecenoyl-CoA + (9Z)-octadecen-1-ol <=> CoA + 1-O-(9Z)-octadecenyl (9Z)-octadecenoate [generic compartment 1]. Genes: Awat1 or Awat2
- 1-O-eicosanyl (9Z)-octadecenoate + CoA <=> (9Z)-octadecenoyl-CoA + eicosan-1-ol [generic compartment 1]. Genes: Awat1
- CoA + 1-O-hexadecyl (9Z)-hexadecenoate <=> (9Z)-hexadecenoyl-CoA + hexadecan-1-ol [generic compartment 1]. Genes: Awat1 or Awat2
- hexadecanyl octadecanoate + CoA <=> octadecanoyl-CoA + hexadecan-1-ol [generic compartment 1]. Genes: Awat1 or Awat2
- (9Z)-octadecenoyl-CoA + 1-octadecanoyl-2-(5Z,8Z,11Z,14Z-eicosatetraenoyl)-sn-glycerol <=> CoA + 1-octadecanoyl-2-(5Z,8Z,11Z,14Z)-eicosatetraenoyl-3-(9Z)-octadecenoyl-sn-glycerol [generic compartment 1]. Genes: Dgat1
- 1,2-di-(9Z-octadecenoyl)-glycerol + glycerol <=> 2 1-(9Z-octadecenoyl)-glycerol [generic compartment 1]. Genes: Pnpla2 or Pnpla3
- 1,2,3-tri-(9Z-octadecenoyl)-glycerol + glycerol <=> 1,2-di-(9Z-octadecenoyl)-glycerol + 1-(9Z-octadecenoyl)-glycerol [generic compartment 1]. Genes: Pnpla2 or Pnpla3
- 1,2,3-tri-(9Z-octadecenoyl)-glycerol + glycerol <=> 1,3-di-(9Z-octadecenoyl)-glycerol + 1-(9Z-octadecenoyl)-glycerol [generic compartment 1]. Genes: Pnpla2 or Pnpla3
- thiosulfate + ubiquinol-10 <=> ubiquinone-10 + hydrogen sulfide + 2 H(+) + sulfite [generic compartment 1]. Genes: Sqor
- H(+) + octadecanoate + glycerol <=> 1-octadecanoylglycerol + H2O [generic compartment 1]. Genes: Abhd12 or Mgll
- 1,2,3-tri-(9Z-octadecenoyl)-glycerol + H2O <=> (9Z)-octadecenoate + 1,2-di-(9Z-octadecenoyl)-glycerol + H(+) [generic compartment 1]. Genes: Lipe or Pnpla2 or Dgat1 or Lipa
- 2-(9Z-octadecenoyl)-glycerol + (9Z)-octadecenoate + H(+) <=> 2,3-di-(9Z)-octadecenoyl-sn-glycerol + H2O [generic compartment 1]. Genes: Lipe
- 1,2,3-tri-(9Z-octadecenoyl)-glycerol + H2O <=> 1,3-di-(9Z-octadecenoyl)-glycerol + (9Z)-octadecenoate + H(+) [generic compartment 1]. Genes: Pnpla2 or Pnpla3
- 1,2,3-tri-(9Z-octadecenoyl)-glycerol + H2O <=> (9Z)-octadecenoate + 2,3-di-(9Z)-octadecenoyl-sn-glycerol + H(+) [generic compartment 1]. Genes: Lipc or Pnpla2
- (9Z)-hexadecenoate + 1,3-di-(9Z)-hexadecenoylglycerol + H(+) <=> 1,2,3-tri-(9Z)-hexadecenoylglycerol + H2O [generic compartment 1]. Genes: Pnpla2
- (9Z)-hexadecenoate + H(+) + 2,3-di-(9Z)-hexadecenoyl-sn-glycerol <=> 1,2,3-tri-(9Z)-hexadecenoylglycerol + H2O [generic compartment 1]. Genes: Pnpla2
- (9Z,12Z)-octadecadienoate + 1,3-di-(9Z,12Z)-octadecadienoylglycerol + H(+) <=> 1,2,3-tri-(9Z,12Z)-octadecadienoylglycerol + H2O [generic compartment 1]. Genes: Pnpla2
- (9Z,12Z)-octadecadienoate + 2,3-di-(9Z,12Z)-octadecadienoyl-sn-glycerol + H(+) <=> 1,2,3-tri-(9Z,12Z)-octadecadienoylglycerol + H2O [generic compartment 1]. Genes: Pnpla2
- (9Z,12Z,15Z)-octadecatrienoate + 1,3-di-(9Z,12Z,15Z)-octadecatrienoylglycerol + H(+) <=> 1,2,3-tri-(9Z,12Z,15Z)-octadecatrienoylglycerol + H2O [generic compartment 1]. Genes: Pnpla2
- (9Z,12Z,15Z)-octadecatrienoate + H(+) + 2,3-di-(9Z,12Z,15Z)-octadecatrienoyl-sn-glycerol <=> 1,2,3-tri-(9Z,12Z,15Z)-octadecatrienoylglycerol + H2O [generic compartment 1]. Genes: Pnpla2
- hexadecanoate + 1,3-di-(9Z-octadecenoyl)-glycerol + H(+) <=> 1,3-di-(9Z)-octadecenoyl-2-hexadecanoylglycerol + H2O [generic compartment 1]. Genes: Pnpla2
- (9Z)-octadecenoate + 1-(9Z)-octadecenoyl-3-hexadecanoyl-sn-glycerol + H(+) <=> 1,2-di-(9Z)-octadecenoyl-3-hexadecanoyl-sn-glycerol + H2O [generic compartment 1]. Genes: Pnpla2
- hexadecanoate + 2,3-di-(9Z)-octadecenoyl-sn-glycerol + H(+) <=> 1-hexadecanoyl-2,3-di-(9Z)-octadecenoyl-sn-glycerol + H2O [generic compartment 1]. Genes: Pnpla2
- 1,3-di-(9Z)-octadecenoyl-2-hexadecanoylglycerol + H2O <=> (9Z)-octadecenoate + 2-hexadecanoyl-3-(9Z)-octadecenoyl-sn-glycerol + H(+) [generic compartment 1]. Genes: Pnpla2
- (9Z)-octadecenoyl-CoA + 1,3-di-(9Z-octadecenoyl)-glycerol <=> 1,2,3-tri-(9Z-octadecenoyl)-glycerol + CoA [generic compartment 1]. Genes: Dgat1 or Dgat2
- (9Z)-octadecenoyl-CoA + 2,3-di-(9Z)-octadecenoyl-sn-glycerol <=> 1,2,3-tri-(9Z-octadecenoyl)-glycerol + CoA [generic compartment 1]. Genes: Dgat1 or Dgat2
- (9Z)-octadecenoate + (9Z-octadecenoyl)-glycerol <=> 1,2-di-(9Z-octadecenoyl)-glycerol + H2O [generic compartment 1]. Genes: Pnlip or Lipe
- a fatty acid + a 1,3-diacylglycerol <=> a triacylglycerol + H2O [generic compartment 1]. Genes: Pnpla2
- a fatty acid + a 2,3-diacyl-sn-glycerol <=> a triacyl-sn-glycerol + H2O [generic compartment 1]. Genes: Pnpla2
- a fatty acid + a 1-acyl-sn-glycerol <=> a 1,3-diacyl-sn-glycerol + H2O [generic compartment 1]. Genes: Abhd11
- 2-(9Z-octadecenoyl)-glycerol + (9Z)-octadecenoate + H(+) <=> 1,2-di-(9Z-octadecenoyl)-sn-glycerol + H2O [generic compartment 1]. Genes: Daglb or Lipc or Dagla
- 2-(5Z,8Z,11Z,14Z-eicosatetraenoyl)-glycerol + (9Z)-octadecenoate + H(+) <=> 1-(9Z-octadecenoyl)-2-(5Z,8Z,11Z,14Z-eicosatetraenoyl)-sn-glycerol + H2O [generic compartment 1]. Genes: Daglb or Dagla
- (9Z)-octadecenoate + H(+) + 2-octadecanoylglycerol <=> 1-(9Z-octadecenoyl)-2-octadecanoyl-sn-glycerol + H2O [generic compartment 1]. Genes: Daglb or Dagla
- (9Z)-octadecenoate + H(+) + 2-(9Z,12Z-octadecadienoyl)-glycerol <=> 1-(9Z-octadecenoyl)-2-(9Z,12Z-octadecadienoyl)-sn-glycerol + H2O [generic compartment 1]. Genes: Daglb or Dagla
- (9Z)-octadecenoate + H(+) + 2-O-(5Z,8Z,11Z,14Z)-eicosatetraenylglycerol <=> 1-(9Z-octadecenoyl)-2-O-(5Z,8Z,11Z,14Z-eicosatetraenyl)-sn-glycerol + H2O [generic compartment 1]. Genes: Daglb or Dagla
- 2 Fe(II)-[cytochrome b5] + tetracosanoate + O2 <=> 2 Fe(III)-[cytochrome b5] + (R)-2-hydroxytetracosanoate + H2O [generic compartment 1]. Genes: Fa2h
- 1-O-hexadecyl-2-acetyl-sn-glycerol + H2O <=> H(+) + acetate + 1-O-hexadecyl-sn-glycerol [generic compartment 1]. Genes: Lipe or Nceh1
- 1,2,3-tri-(9Z-octadecenoyl)-glycerol + H2O <=> (9Z)-octadecenoate + di-(9Z)-octadecenoylglycerol [generic compartment 1]. Genes: Cel or Ddhd2 or Lipc or Lipg or Lpl or Pnlip or Pnliprp2 or Lipe or Plb1
- octanoyl-CoA + 1'-[1,2-diacyl-sn-glycero-3-phospho],3'-[1-acyl-sn-glycero-3-phospho]-glycerol <=> CoA + 1'-[1,2-diacyl-sn-glycero-3-phospho],3'-[1-acyl,2-octanoyl-sn-glycero-3-phospho]-glycerol [generic compartment 1]. Genes: Lclat1
- octanoyl-CoA + 1',3'-bis-[1-acyl-sn-glycero-3-phospho]-glycerol <=> CoA + 1'-[1-acyl-2-octanoyl-sn-glycero-3-phospho],3'-[1-acyl,2-hydroxy-sn-glycero-3-phospho]-glycerol [generic compartment 1]. Genes: Lclat1
- hexadecanoyl-CoA + 1'-[1,2-diacyl-sn-glycero-3-phospho],3'-[1-acyl-sn-glycero-3-phospho]-glycerol <=> CoA + 1'-[1,2-diacyl-sn-glycero-3-phospho],3'-[1-acyl,2-hexadecanoyl-sn-glycero-3-phospho]-glycerol [generic compartment 1]. Genes: Lclat1
- (5Z,8Z,11Z,14Z)-eicosatetraenoyl-CoA + 1'-[1,2-diacyl-sn-glycero-3-phospho],3'-[1-acyl-sn-glycero-3-phospho]-glycerol <=> CoA + 1'-[1,2-diacyl-sn-glycero-3-phospho],3'-[1-acyl,2-(5Z,8Z,11Z,14Z)-eicosatetraenoyl-sn-glycero-3-phospho]-glycerol [generic compartment 1]. Genes: Lclat1
- (5Z,8Z,11Z,14Z)-eicosatetraenoyl-CoA + 1',3'-bis-[1-acyl-sn-glycero-3-phospho]-glycerol <=> CoA + 1'-[1-acyl-2-(5Z,8Z,11Z,14Z)-eicosatetraenoyl-sn-glycero-3-phospho],3'-[1-acyl,2-hydroxy-sn-glycero-3-phospho]-glycerol [generic compartment 1]. Genes: Lclat1
- (9Z)-octadecenoate + 2-(9Z-octadecenoyl)-3-hexadecanoyl-sn-glycerol + H(+) <=> 1,2-di-(9Z)-octadecenoyl-3-hexadecanoyl-sn-glycerol + H2O [generic compartment 1]. Genes: Pnpla2
- (9Z)-octadecenoate + H(+) + 1-hexadecanoyl-3-(9Z)-octadecenoyl-sn-glycerol <=> 1-hexadecanoyl-2,3-di-(9Z)-octadecenoyl-sn-glycerol + H2O [generic compartment 1]. Genes: Pnpla2
- 1,3-di-(9Z-octadecenoyl)-glycerol + H2O <=> (9Z)-octadecenoate + 3-(9Z-octadecenoyl)-sn-glycerol + H(+) [generic compartment 1]. Genes: Lipc
- 2-(9Z-octadecenoyl)-glycerol + (9Z)-octadecenoate + H(+) <=> 1,2-di-(9Z-octadecenoyl)-glycerol + H2O [generic compartment 1]. Genes: Lipe
- (9Z)-octadecenoate + (9Z-octadecenoyl)-sn-glycero-3-phosphocholine <=> 1,2-di-(9Z-octadecenoyl)-sn-glycero-3-phosphocholine + H2O [generic compartment 1]. Genes: Ddhd2 or Lipc or Lpl or Ddhd1
- N-(acetyl)-sphing-4-enine + 1,2-di-(9Z-octadecenoyl)-sn-glycero-3-phosphocholine <=> 1-(9Z-octadecenoyl)-sn-glycero-3-phosphocholine + 1-(9Z-octadecenoyl)-N-(acetyl)-sphing-4-enine [generic compartment 1]. Genes: Pla2g15
- 1,2-di-(9Z-octadecenoyl)-sn-glycero-3-phosphocholine + 1-O-hexadecyl-2-acetyl-sn-glycerol <=> (9Z-octadecenoyl)-sn-glycero-3-phosphocholine + 1-O-hexadecyl-2-acetyl-3-(9Z)-octadecenoyl-sn-glycerol [generic compartment 1]. Genes: Pla2g15
- 1,2-di-(9Z-octadecenoyl)-sn-glycero-3-phosphocholine + 1-O-hexadecylglycerol <=> (9Z-octadecenoyl)-sn-glycero-3-phosphocholine + 1-O-hexadecyl-3-(9Z)-octadecenoylglycerol [generic compartment 1]. Genes: Pla2g15
- 1,2-di-(9Z-octadecenoyl)-sn-glycero-3-phosphocholine + 1-O-hexadecyl-2-O-methyl-sn-glycerol <=> (9Z-octadecenoyl)-sn-glycero-3-phosphocholine + 1-O-hexadecyl-2-O-methyl-3-(9Z)-octadecenoyl-sn-glycerol [generic compartment 1]. Genes: Pla2g15
- 1-hexadecanoyl-sn-glycerol + 1,2-di-(9Z-octadecenoyl)-sn-glycero-3-phosphocholine <=> (9Z-octadecenoyl)-sn-glycero-3-phosphocholine + 1-hexadecanoyl-3-(9Z)-octadecenoyl-sn-glycerol [generic compartment 1]. Genes: Pla2g15
- 3-hexadecanoyl-sn-glycerol + 1,2-di-(9Z-octadecenoyl)-sn-glycero-3-phosphocholine <=> (9Z-octadecenoyl)-sn-glycero-3-phosphocholine + 1-(9Z)-octadecenoyl-3-hexadecanoyl-sn-glycerol [generic compartment 1]. Genes: Pla2g15
- 1,2-di-(9Z-octadecenoyl)-sn-glycero-3-phosphocholine + 2-hexadecanoylglycerol <=> 1-(9Z)-octadecenoyl-2-hexadecanoylglycerol + (9Z-octadecenoyl)-sn-glycero-3-phosphocholine [generic compartment 1]. Genes: Pla2g15
- 1,3-di-(9Z-octadecenoyl)-glycerol + (9Z-octadecenoyl)-sn-glycero-3-phosphocholine <=> 1,2-di-(9Z-octadecenoyl)-sn-glycero-3-phosphocholine + 1-(9Z-octadecenoyl)-sn-glycerol [generic compartment 1]. Genes: Pla2g15
- 1,3-di-(9Z-octadecenoyl)-glycerol + (9Z-octadecenoyl)-sn-glycero-3-phosphocholine <=> 1,2-di-(9Z-octadecenoyl)-sn-glycero-3-phosphocholine + 3-(9Z-octadecenoyl)-sn-glycerol [generic compartment 1]. Genes: Pla2g15
- N-(9Z-octadecenoyl) ethanolamine + 1,2-di-(9Z-octadecenoyl)-sn-glycero-3-phosphocholine <=> (9Z-octadecenoyl)-sn-glycero-3-phosphocholine + 2-[(9Z)-octadecenoylamino]ethyl (9Z)-octadecenoate [generic compartment 1]. Genes: Pla2g15
- 1,2-di-(9Z-octadecenoyl)-sn-glycero-3-phosphocholine + N-(5Z,8Z,11Z,14Z-eicosatetraenoyl)-ethanolamine <=> (9Z-octadecenoyl)-sn-glycero-3-phosphocholine + 2-[(5Z,8Z,11Z,14Z)-eicosatetraenoylamino]ethyl (9Z)-octadecenoate [generic compartment 1]. Genes: Pla2g15
- N-(acetyl)-sphing-4-enine + 1-hexadecanoyl-2-(9Z-octadecenoyl)-sn-glycero-3-phosphocholine <=> 1-hexadecanoyl-sn-glycero-3-phosphocholine + 1-(9Z-octadecenoyl)-N-(acetyl)-sphing-4-enine [generic compartment 1]. Genes: Pla2g15
- N-(acetyl)-sphing-4-enine + 1-hexadecanoyl-2-(9Z-octadecenoyl)-sn-glycero-3-phosphocholine <=> 2-(9Z-octadecenoyl)-sn-glycero-3-phosphocholine + 1-hexadecanoyl-N-(acetyl)-sphing-4-enine [generic compartment 1]. Genes: Pla2g15
- N-(acetyl)-sphing-4-enine + 1-(9Z-octadecenoyl)-2-hexadecanoyl-sn-glycero-3-phosphocholine <=> 1-(9Z-octadecenoyl)-sn-glycero-3-phosphocholine + 1-hexadecanoyl-N-(acetyl)-sphing-4-enine [generic compartment 1]. Genes: Pla2g15
- N-(acetyl)-sphing-4-enine + 1-(9Z-octadecenoyl)-2-hexadecanoyl-sn-glycero-3-phosphocholine <=> 1-(9Z-octadecenoyl)-N-(acetyl)-sphing-4-enine + 2-hexadecanoyl-sn-glycero-3-phosphocholine [generic compartment 1]. Genes: Pla2g15
- N-(acetyl)-sphing-4-enine + 1-hexadecanoyl-2-(5Z,8Z,11Z,14Z-eicosatetraenoyl)-sn-glycero-3-phosphocholine <=> 1-hexadecanoyl-sn-glycero-3-phosphocholine + 1-(5Z,8Z,11Z,14Z)-eicosatetraenoyl-N-(acetyl)-sphing-4-enine [generic compartment 1]. Genes: Pla2g15
- N-(acetyl)-sphing-4-enine + 1-hexadecanoyl-2-(5Z,8Z,11Z,14Z-eicosatetraenoyl)-sn-glycero-3-phosphocholine <=> 2-(5Z,8Z,11Z,14Z)-eicosatetraenoyl-sn-glycero-3-phosphocholine + 1-hexadecanoyl-N-(acetyl)-sphing-4-enine [generic compartment 1]. Genes: Pla2g15
- 1-hexadecanoyl-sn-glycero-3-phosphocholine + (9Z)-octadecenoate + H(+) <=> 1-hexadecanoyl-2-(9Z-octadecenoyl)-sn-glycero-3-phosphocholine + H2O [generic compartment 1]. Genes: Plb1 or Pla2g15 or Plaat3 or Pnpla8 or Pla2g10 or Pla2g6 or Pla2g1b or Pla2g4c or Pla2g4d or Pla2g5 or Pla2g2a or Pla2g2d or Pla2g2e or Pla2g2f
- hexadecanoate + 2-(9Z-octadecenoyl)-sn-glycero-3-phosphocholine + H(+) <=> 1-hexadecanoyl-2-(9Z-octadecenoyl)-sn-glycero-3-phosphocholine + H2O [generic compartment 1]. Genes: Ddhd2 or Pla2g15 or Plaat3 or Pla2g4f
- N-(acetyl)-sphing-4-enine + 1-(9Z)-octadecenoyl-2-octadecanoyl-sn-glycero-3-phosphocholine <=> 1-(9Z-octadecenoyl)-N-(acetyl)-sphing-4-enine + 2-octadecanoyl-sn-glycero-3-phosphocholine [generic compartment 1]. Genes: Pla2g15
- N-(acetyl)-sphing-4-enine + 1-octadecanoyl-2-(9Z-octadecenoyl)-sn-glycero-3-phosphocholine <=> 1-octadecanoyl-sn-glycero-3-phosphocholine + 1-(9Z-octadecenoyl)-N-(acetyl)-sphing-4-enine [generic compartment 1]. Genes: Pla2g15
- N-(acetyl)-sphing-4-enine + 1-octadecanoyl-2-(9Z-octadecenoyl)-sn-glycero-3-phosphocholine <=> 2-(9Z-octadecenoyl)-sn-glycero-3-phosphocholine + 1-octadecanoyl-N-(acetyl)-sphing-4-enine [generic compartment 1]. Genes: Pla2g15
- N-(acetyl)-sphing-4-enine + 1-(9Z)-octadecenoyl-2-octadecanoyl-sn-glycero-3-phosphocholine <=> 1-(9Z-octadecenoyl)-sn-glycero-3-phosphocholine + 1-octadecanoyl-N-(acetyl)-sphing-4-enine [generic compartment 1]. Genes: Pla2g15
- 1-hexadecanoyl-2-(9Z,12Z-octadecadienoyl)-sn-glycero-3-phosphocholine + N-(acetyl)-sphing-4-enine <=> 1-hexadecanoyl-sn-glycero-3-phosphocholine + 1-(9Z,12Z-octadecadienoyl)-N-acetylsphing-4-enine [generic compartment 1]. Genes: Pla2g15
- 1-hexadecanoyl-2-(9Z,12Z-octadecadienoyl)-sn-glycero-3-phosphocholine + N-(acetyl)-sphing-4-enine <=> 1-hexadecanoyl-N-(acetyl)-sphing-4-enine + 2-(9Z,12Z-octadecadienoyl)-sn-glycero-3-phosphocholine [generic compartment 1]. Genes: Pla2g15
- N-(acetyl)-sphing-4-enine + 1-hexadecanoyl-2-(4Z,7Z,10Z,13Z,16Z,19Z-docosahexaenoyl)-sn-glycero-3-phosphocholine <=> 1-hexadecanoyl-N-(acetyl)-sphing-4-enine + 2-(4Z,7Z,10Z,13Z,16Z,19Z-docosahexaenoyl)-sn-glycero-3-phosphocholine [generic compartment 1]. Genes: Pla2g15
- N-(acetyl)-sphing-4-enine + 1-hexadecanoyl-2-(4Z,7Z,10Z,13Z,16Z,19Z-docosahexaenoyl)-sn-glycero-3-phosphocholine <=> 1-hexadecanoyl-sn-glycero-3-phosphocholine + 1-(4Z,7Z,10Z,13Z,16Z,19Z-docosahexaenoyl)-N-(acetyl)-sphing-4-enine [generic compartment 1]. Genes: Pla2g15
- N-(acetyl)-sphing-4-enine + 1-hexadecanoyl-2-(9Z-octadecenoyl)-sn-glycero-3-phosphoethanolamine <=> 1-(9Z-octadecenoyl)-N-(acetyl)-sphing-4-enine + 1-hexadecanoyl-sn-glycero-3-phosphoethanolamine [generic compartment 1]. Genes: Pla2g15
- N-(acetyl)-sphing-4-enine + 1-hexadecanoyl-2-(9Z-octadecenoyl)-sn-glycero-3-phosphoethanolamine <=> 1-hexadecanoyl-N-(acetyl)-sphing-4-enine + 2-(9Z-octadecenoyl)-sn-glycero-3-phosphoethanolamine [generic compartment 1]. Genes: Pla2g15
- N-(acetyl)-sphing-4-enine + 1-hexadecanoyl-2-(9Z,12Z-octadecadienoyl)-sn-glycero-3-phosphoethanolamine <=> 1-hexadecanoyl-N-(acetyl)-sphing-4-enine + 2-(9Z,12Z)-octadecadienoyl-sn-glycero-3-phosphoethanolamine [generic compartment 1]. Genes: Pla2g15
- N-(acetyl)-sphing-4-enine + 1-hexadecanoyl-2-(9Z,12Z-octadecadienoyl)-sn-glycero-3-phosphoethanolamine <=> 1-(9Z,12Z-octadecadienoyl)-N-acetylsphing-4-enine + 1-hexadecanoyl-sn-glycero-3-phosphoethanolamine [generic compartment 1]. Genes: Pla2g15
- N-(acetyl)-sphing-4-enine + 1-hexadecanoyl-2-(5Z,8Z,11Z,14Z-eicosatetraenoyl)-sn-glycero-3-phosphoethanolamine <=> 1-(5Z,8Z,11Z,14Z)-eicosatetraenoyl-N-(acetyl)-sphing-4-enine + 1-hexadecanoyl-sn-glycero-3-phosphoethanolamine [generic compartment 1]. Genes: Pla2g15
- N-(acetyl)-sphing-4-enine + 1-hexadecanoyl-2-(5Z,8Z,11Z,14Z-eicosatetraenoyl)-sn-glycero-3-phosphoethanolamine <=> 1-hexadecanoyl-N-(acetyl)-sphing-4-enine + 2-(5Z,8Z,11Z,14Z)-eicosatetraenoyl-sn-glycero-3-phosphoethanolamine [generic compartment 1]. Genes: Pla2g15
- 2 Fe(II)-[cytochrome b5] + a 1,2-saturated fatty acid + O2 <=> 2 Fe(III)-[cytochrome b5] + a (2R)-2-hydroxycarboxylate + H2O [generic compartment 1]. Genes: Fa2h
- diphosphate + AMP + a fatty acyl-CoA <=> CoA + ATP + a fatty acid [generic compartment 1]. Genes: Acsl3
- 1-(9Z-octadecenoyl)-sn-glycero-3-phosphocholine + H2O <=> H(+) + 1-(9Z-octadecenoyl)-sn-glycero-3-phosphate + choline [generic compartment 1]. Genes: Enpp2 or Gdpd1
- H(+) + ethanolamine + 1-(9Z-octadecenoyl)-sn-glycero-3-phosphate <=> 1-(9Z-octadecenoyl)-sn-glycero-3-phosphoethanolamine + H2O [generic compartment 1]. Genes: Enpp2
- H(+) + 1-(9Z-octadecenoyl)-sn-glycero-3-phosphate + L-serine <=> 1-(9Z-octadecenoyl)-sn-glycero-3-phospho-L-serine + H2O [generic compartment 1]. Genes: Enpp2
- reduced [NADPH--hemoprotein reductase] + dodecanoate + O2 <=> oxidized [NADPH--hemoprotein reductase] + 12-hydroxydodecanoate + H2O [generic compartment 1]. Genes: Cyp4a12a or Cyp4a12b or Cyp4a14 or Cyp4a10 or Cyp4v3
- 1-hexadecanoyl-sn-glycero-3-phosphocholine + H2O <=> H(+) + 1-hexadecanoyl-sn-glycero-3-phosphate + choline [generic compartment 1]. Genes: Gdpd3 or Enpp2 or Gdpd1
- 1-octadecanoyl-sn-glycero-3-phosphocholine + H2O <=> H(+) + 1-octadecanoyl-sn-glycero-3-phosphate + choline [generic compartment 1]. Genes: Enpp2
- 1-tetradecanoyl-sn-glycerol 3-phosphate + H(+) + choline <=> 1-tetradecanoyl-sn-glycero-3-phosphocholine + H2O [generic compartment 1]. Genes: Enpp2
- 1-dodecanoyl-sn-glycerol 3-phosphate + H(+) + choline <=> 1-dodecanoyl-sn-glycero-3-phosphocholine + H2O [generic compartment 1]. Genes: Enpp2
- a 1-acyl-sn-glycero-3-phosphate + L-serine <=> a 1-acyl-sn-glycero-3-phospho-L-serine + H2O [generic compartment 1]. Genes: Enpp2
- a 1-acyl-sn-glycero-3-phosphoethanolamine + H2O <=> a 1-acyl-sn-glycero-3-phosphate + ethanolamine [generic compartment 1]. Genes: Enpp2
- docosanedioate + NADH + 2 H(+) <=> NAD(+) + 22-oxodocosanoate + H2O [generic compartment 1]. Genes: Aldh3a2
- (2E)-dodecenedioyl-CoA + H2O <=> (3S)-hydroxydodecanedioyl-CoA [generic compartment 1]. Genes: Ehhadh
- NADH + 3-oxododecanedioyl-CoA + H(+) <=> NAD(+) + (3S)-hydroxydodecanedioyl-CoA [generic compartment 1]. Genes: Ehhadh
- (2E)-decenedioyl-CoA + H2O <=> (3S)-hydroxydecanedioyl-CoA [generic compartment 1]. Genes: Ehhadh
- NADH + 3-oxodecanedioyl-CoA + H(+) <=> NAD(+) + (3S)-hydroxydecanedioyl-CoA [generic compartment 1]. Genes: Ehhadh
- (5S,6S)-epoxy-(18S)-hydroxy-(7E,9E,11Z,14Z,16E)-eicosapentaenoate + H2O <=> (5S)-hydroperoxy-(18S)-hydroxy-(6E,8Z,11Z,14Z,16E)-eicosapentaenoate [generic compartment 1]. Genes: Alox5
- 2 Fe(II)-[cytochrome b5] + (11Z,14Z)-eicosadienoyl-CoA + O2 <=> 2 Fe(III)-[cytochrome b5] + (8Z,11Z,14Z)-eicosatrienoyl-CoA + 2 H2O [generic compartment 1]. Genes: Fads2
- 2 Fe(II)-[cytochrome b5] + (11Z,14Z,17Z)-eicosatrienoyl-CoA + O2 <=> 2 Fe(III)-[cytochrome b5] + (8Z,11Z,14Z,17Z)-eicosatetraenoyl-CoA + 2 H2O [generic compartment 1]. Genes: Fads2
- 3-oxo-(11Z)-octadecenoyl-CoA + CoA + CO2 <=> malonyl-CoA + (9Z)-hexadecenoyl-CoA + H(+) [generic compartment 1]. Genes: Elovl5 or Elovl6
- 3-oxo-(13Z)-eicosenoyl-CoA + CoA + CO2 <=> malonyl-CoA + H(+) + (11Z)-octadecenoyl-CoA [generic compartment 1]. Genes: Elovl5
- reduced [NADPH--hemoprotein reductase] + dodecanoate + O2 <=> oxidized [NADPH--hemoprotein reductase] + 11-hydroxydodecanoate + H2O [generic compartment 1]. Genes: Cyp2e1 or Cyp4a12a or Cyp4a12b or Cyp4a14 or Cyp4a10
- reduced [NADPH--hemoprotein reductase] + (5Z,8Z,11Z,14Z)-eicosatetraenoate + O2 <=> oxidized [NADPH--hemoprotein reductase] + 20-hydroxy-(5Z,8Z,11Z,14Z)-eicosatetraenoate + H2O [generic compartment 1]. Genes: Cyp4a12a or Cyp4a12b or Cyp2u1 or Cyp4a10
- reduced [NADPH--hemoprotein reductase] + (5Z,8Z,11Z,14Z)-eicosatetraenoate + O2 <=> oxidized [NADPH--hemoprotein reductase] + 19-hydroxy-(5Z,8Z,11Z,14Z)-eicosatetraenoate + H2O [generic compartment 1]. Genes: Cyp1a1 or Cyp1a2 or Cyp4a12a or Cyp4a12b or Cyp2u1
- reduced [NADPH--hemoprotein reductase] + 20-hydroxy-(5Z,8Z,11Z,14Z)-eicosatetraenoate + O2 <=> oxidized [NADPH--hemoprotein reductase] + 20-oxo-(5Z,8Z,11Z,14Z)-eicosatetraenoate + 2 H2O [generic compartment 1]. Genes: Cyp4a12a
- reduced [NADPH--hemoprotein reductase] + 20-oxo-(5Z,8Z,11Z,14Z)-eicosatetraenoate + O2 <=> oxidized [NADPH--hemoprotein reductase] + (5Z,8Z,11Z,14Z)-eicosatetraenedioate + H2O [generic compartment 1]. Genes: Cyp4a12a
- reduced [NADPH--hemoprotein reductase] + (5Z,8Z,11Z,14Z,17Z)-eicosapentaenoate + O2 <=> oxidized [NADPH--hemoprotein reductase] + (17R,18S)-epoxy-(5Z,8Z,11Z,14Z)-eicosatetraenoate + H2O [generic compartment 1]. Genes: Cyp1a1 or Cyp1a2 or Cyp4a12a or Cyp4a12b or Cyp2c23
- reduced [NADPH--hemoprotein reductase] + (5Z,8Z,11Z,14Z,17Z)-eicosapentaenoate + O2 <=> oxidized [NADPH--hemoprotein reductase] + (17S,18R)-epoxy-(5Z,8Z,11Z,14Z)-eicosatetraenoate + H2O [generic compartment 1]. Genes: Cyp4a12a or Cyp4a12b or Cyp2c23
- reduced [NADPH--hemoprotein reductase] + (5Z,8Z,11Z,14Z,17Z)-eicosapentaenoate + O2 <=> oxidized [NADPH--hemoprotein reductase] + 19-hydroxy-(5Z,8Z,11Z,14Z,17Z)-eicosapentaenoate + H2O [generic compartment 1]. Genes: Cyp1a1 or Cyp2e1 or Cyp4a12a or Cyp4a12b
- reduced [NADPH--hemoprotein reductase] + (5Z,8Z,11Z,14Z,17Z)-eicosapentaenoate + O2 <=> oxidized [NADPH--hemoprotein reductase] + 20-hydroxy-(5Z,8Z,11Z,14Z,17Z)-eicosapentaenoate + H2O [generic compartment 1]. Genes: Cyp4a12a or Cyp4a12b or Cyp4v3
- NADH + 20-oxo-(5Z,8Z,11Z,14Z)-eicosatetraenoate + H(+) <=> NAD(+) + 20-hydroxy-(5Z,8Z,11Z,14Z)-eicosatetraenoate [generic compartment 1]. Genes: Adh5 or Adh4
- NADH + 2 H(+) + (5Z,8Z,11Z,14Z)-eicosatetraenedioate <=> NAD(+) + 20-oxo-(5Z,8Z,11Z,14Z)-eicosatetraenoate + H2O [generic compartment 1]. Genes: Adh5 or Adh4
- reduced [NADPH--hemoprotein reductase] + (5Z,8Z,11Z,14Z)-eicosatetraenoate + O2 <=> oxidized [NADPH--hemoprotein reductase] + (18R)-hydroxy-(5Z,8Z,11Z,14Z)-eicosatetraenoate + H2O [generic compartment 1]. Genes: Cyp1a1 or Cyp4a12b
- 2 Fe(II)-[cytochrome b5] + octadecanoate + O2 <=> 2 Fe(III)-[cytochrome b5] + (R)-2-hydroxyoctadecanoate + H2O [generic compartment 1]. Genes: Fa2h
- 2 Fe(II)-[cytochrome b5] + docosanoate + O2 <=> 2 Fe(III)-[cytochrome b5] + 2-hydroxydocosanoate + H2O [generic compartment 1]. Genes: Fa2h
- ADP + a 2-acyl-sn-glycerol 3-phosphate <=> ATP + a 2-acylglycerol [generic compartment 1]. Genes: Agk
- 1-O-octadecyl-sn-glycero-3-phosphocholine + H2O <=> H(+) + phosphocholine + 1-O-octadecyl-sn-glycerol [generic compartment 1]. Genes: Smpd3 or Smpd2
- a 1-O-alkyl-sn-glycero-3-phosphocholine + H2O <=> a 1-O-alkyl-sn-glycero-3-phosphate + choline [generic compartment 1]. Genes: Enpp2 or Gdpd1
- (9Z)-octadecenoate + (9Z-octadecenoyl)-glycerol <=> 1,2-di-(9Z-octadecenoyl)-sn-glycerol + H2O [generic compartment 1]. Genes: Lipe
- 1,3-di-(9Z-octadecenoyl)-glycerol + H2O <=> (9Z)-octadecenoate + 1-(9Z-octadecenoyl)-glycerol + H(+) [generic compartment 1]. Genes: Ddhd2 or Lipe or Plb1 or Lipa
- CoA + a 1,2-diacylglycerol <=> an acyl-CoA + a 1-acylglycerol [generic compartment 1]. Genes: Awat2 or Mogat2 or Mogat1
- (9Z)-octadecenoate + glycerol <=> (9Z-octadecenoyl)-glycerol + H2O [generic compartment 1]. Genes: Pnliprp2
- hexadecanoate + H(+) + glycerol <=> 1-hexadecanoyl-sn-glycerol + H2O [generic compartment 1]. Genes: Abhd12 or Mgll or Pnpla6
- hexadecanoate + H(+) + glycerol <=> 2-hexadecanoylglycerol + H2O [generic compartment 1]. Genes: Abhd12 or Abhd6 or Abhd16a or Mgll or Pnpla6
- 1,2,3-tri-(9Z-octadecenoyl)-glycerol + all-trans-retinol <=> all-trans-retinyl 9Z-octadecenoate + di-(9Z)-octadecenoylglycerol [generic compartment 1]. Genes: Pnpla2
- 1,2-dioctanoyl-sn-glycerol + H(+) + octanoate <=> 1,2,3-trioctanoylglycerol + H2O [generic compartment 1]. Genes: Lipf
- dodecanoyl-CoA + 1-(9Z-octadecenoyl)-sn-glycero-3-phospho-(1'-sn-glycerol) <=> CoA + 1-(9Z-octadecenoyl)-2-dodecanoyl-sn-glycero-3-phospho-(1'-sn-glycerol) [generic compartment 1]. Genes: Lpgat1
- dodecanoyl-CoA + 1-hexadecanoyl-sn-glycero-3-phospho-(1'-sn-glycerol) <=> CoA + 1-hexadecanoyl-2-dodecanoyl-sn-glycero-3-phospho-(1'-sn-glycerol) [generic compartment 1]. Genes: Lpgat1
- CoA + 1-(9Z-octadecenoyl)-2-(9Z-hexadecenoyl)-sn-glycero-3-phosphate <=> (9Z)-hexadecenoyl-CoA + 1-(9Z-octadecenoyl)-sn-glycero-3-phosphate [generic compartment 1]. Genes: Agpat1
- reduced [NADPH--hemoprotein reductase] + tetradecanoate + O2 <=> oxidized [NADPH--hemoprotein reductase] + 14-hydroxytetradecanoate + H2O [generic compartment 1]. Genes: Cyp4a10 or Cyp4v3
- (3S)-hydroxytetradecanedioyl-CoA <=> (2E)-tetradecenedioyl-CoA + H2O [generic compartment 1]. Genes: Ehhadh
- NADH + 3-oxotetradecanedioyl-CoA + H(+) <=> NAD(+) + (3S)-hydroxytetradecanedioyl-CoA [generic compartment 1]. Genes: Ehhadh
- 2 reduced [adrenodoxin] + (25R)-5beta-cholestane-3alpha,7alpha,12alpha,26-tetrol + O2 <=> 2 oxidized [adrenodoxin] + (25R)-3alpha,7alpha,12alpha-trihydroxy-5beta-cholestan-26-al + 2 H2O [generic compartment 1]. Genes: Cyp27a1
- (2E)-hexadecenedioyl-CoA + H2O <=> (3R)-hydroxyhexadecanedioyl-CoA [generic compartment 1]. Genes: Hsd17b4
- (2E)-hexadecenedioyl-CoA + H2O <=> (3S)-hydroxyhexadecanedioyl-CoA [generic compartment 1]. Genes: Ehhadh
- NADH + 3-oxohexadecanedioyl-CoA + H(+) <=> NAD(+) + (3R)-hydroxyhexadecanedioyl-CoA [generic compartment 1]. Genes: Hsd17b4
- NADH + 3-oxohexadecanedioyl-CoA + H(+) <=> NAD(+) + (3S)-hydroxyhexadecanedioyl-CoA [generic compartment 1]. Genes: Ehhadh
- hexadecanedioyl-CoA + O2 <=> (2E)-hexadecenedioyl-CoA + H2O2 [generic compartment 1]. Genes: Acox1 or Acox3
- glutaryl-CoA + O2 <=> (2E)-glutaconyl-CoA + H2O2 [generic compartment 1]. Genes: Acox1
- ADP + H(+) + 1-octadecanoyl-2-(5Z,8Z,11Z,14Z-eicosatetraenoyl)-sn-glycero-3-phosphate <=> ATP + 1-octadecanoyl-2-(5Z,8Z,11Z,14Z-eicosatetraenoyl)-sn-glycerol [generic compartment 1]. Genes: Dgka or Dgkb or Dgkd or Dgke or Dgkg or Dgki or Dgkq or Dgkz
- ADP + 1,2-di-(9Z-octadecenoyl)-sn-glycero-3-phosphate + H(+) <=> ATP + 1,2-di-(9Z-octadecenoyl)-sn-glycerol [generic compartment 1]. Genes: Agk or Dgka or Dgkb or Dgkd or Dgke or Dgkg or Dgkh or Dgki or Dgkq or Dgkz
- ADP + H(+) + 1-eicosanoyl-2-(5Z,8Z,11Z,14Z)-eicosatetraenoyl-sn-glycero-3-phosphate <=> ATP + 1-eicosanoyl-2-(5Z,8Z,11Z,14Z)-eicosatetraenoyl-sn-glycerol [generic compartment 1]. Genes: Dgke or Dgkz
- ADP + H(+) + 1-hexadecanoyl-2-(5Z,8Z,11Z,14Z-eicosatetraenoyl)-sn-glycero-3-phosphate <=> ATP + 1-hexadecanoyl-2-(5Z,8Z,11Z,14Z-eicosatetraenoyl)-sn-glycerol [generic compartment 1]. Genes: Dgke or Dgkz
- ADP + 1-octadecanoyl-2-(9Z,12Z-octadecadienoyl)-sn-glycero-3-phosphate + H(+) <=> ATP + 1-octadecanoyl-2-(9Z,12Z)-octadecadienoyl-sn-glycerol [generic compartment 1]. Genes: Dgkb or Dgke or Dgkg or Dgki
- tetradecanedioyl-CoA + acetyl-CoA <=> CoA + 3-oxohexadecanedioyl-CoA [generic compartment 1]. Genes: Scp2 or Acaa1a or Acaa1b
- ADP + H(+) + 1,2-di-(5Z,8Z,11Z,14Z)-eicosatetraenoyl-sn-glycero-3-phosphate <=> ATP + 1,2-di-(5Z,8Z,11Z,14Z)-eicosatetraenoyl-sn-glycerol [generic compartment 1]. Genes: Dgke or Dgkz
- ADP + 1,2-di-(9Z,12Z-octadecadienoyl)-sn-glycero-3-phosphate + H(+) <=> ATP + 1,2-di-(9Z,12Z-octadecadienoyl)-sn-glycerol [generic compartment 1]. Genes: Dgke
- ADP + H(+) + 1-octadecanoyl-2-(4Z,7Z,10Z,13Z,16Z,19Z-docosahexaenoyl)-sn-glycero-3-phosphate <=> ATP + 1-octadecanoyl-2-(4Z,7Z,10Z,13Z,16Z,19Z-docosahexaenoyl)-sn-glycerol [generic compartment 1]. Genes: Dgkz
- ADP + 1-octadecanoyl-2-(5Z,8Z,11Z,14Z)-eicosatetraenoyl-sn-glycero-3-phospho-1D-myo-inositol 4,5-bisphosphate + H(+) <=> ATP + 1-octadecanoyl-2-(5Z,8Z,11Z,14Z)-eicosatetraenoyl-sn-glycero-3-phospho-1D-myo-inositol 4-phosphate [generic compartment 1]. Genes: Pip5k1a or Pip5k1b or Pip5k1c
- ADP + H(+) + 1-octadecanoyl-2-(9Z)-octadecenoyl-sn-glycero-3-phospho-1D-myo-inositol 4,5-bisphosphate <=> ATP + 1-octadecanoyl-2-(9Z)-octadecenoyl-sn-glycero-3-phospho-1D-myo-inositol 4-phosphate [generic compartment 1]. Genes: Pip5k1a or Pip5k1b or Pip5k1c
- ADP + H(+) + 1-octadecanoyl-2-(5Z,8Z,11Z,14Z)-eicosatetraenoyl-sn-glycero-3-phospho-1D-myo-inositol 5-phosphate <=> ATP + 1-octadecanoyl-2-(5Z,8Z,11Z,14Z-eicosatetraenoyl)-sn-glycero-3-phospho-(1D-myo-inositol) [generic compartment 1]. Genes: Pip5k1a or Pip5k1b or Pip5k1c
- ADP + H(+) + 1-octadecanoyl-2-(9Z)-octadecenoyl-sn-glycero-3-phospho-1D-myo-inositol 5-phosphate <=> ATP + 1-octadecanoyl-2-(9Z)-octadecenoyl-sn-glycero-3-phospho-1D-myo-inositol [generic compartment 1]. Genes: Pip5k1a or Pip5k1b or Pip5k1c
- ADP + H(+) + 1-octadecanoyl-2-(9Z,12Z)-octadecadienoyl-sn-glycero-3-phospho-1D-myo-inositol 5-phosphate <=> ATP + 1-octadecanoyl-2-(9Z,12Z)-octadecadienoyl-sn-glycero-3-phospho-1D-myo-inositol [generic compartment 1]. Genes: Pip5k1a or Pip5k1b or Pip5k1c
- ADP + H(+) + 1,2-di(9Z,12Z)-octadecadienoyl-sn-glycero-3-phospho-1D-myo-inositol 5-phosphate <=> ATP + 1,2-di-(9Z,12Z)-octadecadienoyl-sn-glycero-3-phospho-1D-myo-inositol [generic compartment 1]. Genes: Pip5k1a or Pip5k1b or Pip5k1c
- ADP + H(+) + 1-O-hexadecyl-2-(5Z,8Z,11Z,14Z-eicosatetraenoyl)-sn-glycero-3-phosphate <=> ATP + 1-O-hexadecyl-2-(5Z,8Z,11Z,14Z-eicosatetraenoyl)-sn-glycerol [generic compartment 1]. Genes: Dgka or Dgkz
- ADP + H(+) + 1-O-hexadecyl-2-(9Z-octadecenoyl)-sn-glycero-3-phosphate <=> ATP + 1-O-hexadecyl-2-(9Z-octadecenoyl)-sn-glycerol [generic compartment 1]. Genes: Dgka or Dgkz
- (5Z,8Z,11Z,14Z)-eicosatetraenoate + H(+) + 1-hexadecanoyl-sn-glycero-3-phosphoethanolamine <=> 1-hexadecanoyl-2-(5Z,8Z,11Z,14Z-eicosatetraenoyl)-sn-glycero-3-phosphoethanolamine + H2O [generic compartment 1]. Genes: Plaat1 or Plaat3 or Pnpla8 or Pla2g6 or Pla2g4d or Pla2g4f or Pla2g3 or Pla2g5 or Pla2g2a or Pla2g2e or Pla2g2f
- hexadecanoate + H(+) + sn-glycerol 3-phosphocholine <=> 1-hexadecanoyl-sn-glycero-3-phosphocholine + H2O [generic compartment 1]. Genes: Cel or Lipc or Plb1 or Lypla1 or Lypla2 or Pnpla6 or Pnpla7 or Aspg or Pla2g15 or Pnpla8 or Pla2g6 or Pla2g4a or Pla2g4b or Pla2g4c or Pla2g4d or Pla2g4e or Pla2g4f or Gdpd3
- (5Z,8Z,11Z,14Z)-eicosatetraenoate + H(+) + 1-octadecanoyl-sn-glycero-3-phosphate <=> 1-octadecanoyl-2-(5Z,8Z,11Z,14Z-eicosatetraenoyl)-sn-glycero-3-phosphate + H2O [generic compartment 1]. Genes: Pla2g4a
- (9Z)-octadecenoate + 1'-[1,2-di-(9Z-octadecenoyl)-sn-glycero-3-phospho]-3'-[1-(9Z-octadecenoyl)-sn-glycero-3-phospho]-glycerol + H(+) <=> 1',3'-bis[1,2-di-(9Z-octadecenoyl)-sn-glycero-3-phospho]-glycerol + H2O [generic compartment 1]. Genes: Pla2g6 or Pla2g5
- (9Z)-octadecenoate + 1',3'-bis-[1-(9Z-octadecenoyl)-sn-glycero-3-phospho]-glycerol + H(+) <=> 1'-[1,2-di-(9Z-octadecenoyl)-sn-glycero-3-phospho]-3'-[1-(9Z-octadecenoyl)-sn-glycero-3-phospho]-glycerol + H2O [generic compartment 1]. Genes: Pla2g6 or Pla2g5
- 1,2,3-tributanoylglycerol + H2O <=> dibutanoylglycerol + butanoate [generic compartment 1]. Genes: Lipc or Lipg or Lpl or Pnlip or Pnliprp2
- H(+) + acetate + 1-O-hexadecyl-sn-glycero-3-phosphocholine <=> 1-O-hexadecyl-2-acetyl-sn-glycero-3-phosphocholine + H2O [generic compartment 1]. Genes: Abhd3 or Pafah1b2 or Pafah1b3 or Pla2g10 or Pafah2 or Pla2g7 or Pla2g6
- 1-hexadecanoyl-sn-glycero-3-phosphocholine + 5-oxopentanoate + H(+) <=> 1-hexadecanoyl-2-(5-oxopentanoyl)-sn-glycero-3-phosphocholine + H2O [generic compartment 1]. Genes: Abhd3 or Pla2g7

Group: reactions without an EC number (part 2 of 10)
